Riboflavin biosynthesis in Hymenobacter glacialis

Class: Cofactor biosynthesis. Proteins placed by automatic annotation (unreviewed entries).

Sub-pathway: 2-hydroxy-3-oxobutyl phosphate from D-ribulose 5-phosphate
Step 1 of 1: 3,4-dihydroxy-2-butanone-4-phosphate synthase (EC 4.1.99.12); GTP cyclohydrolase II (EC 3.5.4.25). Genes: ribBA (BEN48_08005, A0A1G1TDD2)
  D-ribulose 5-phosphate = (2S)-2-hydroxy-3-oxobutyl phosphate + formate + H(+) [RHEA:18457]
  GTP + 4 H2O = 2,5-diamino-6-hydroxy-4-(5-phosphoribosylamino)-pyrimidine + formate + 2 phosphate + 3 H(+) [RHEA:23704]

Sub-pathway: 5-amino-6-(D-ribitylamino)uracil from GTP
Step 2 of 4: diaminohydroxyphosphoribosylaminopyrimidine deaminase (EC 3.5.4.26); 5-amino-6-(5-phosphoribosylamino)uracil reductase (EC 1.1.1.193). Genes: BEN48_10420 (A0A1G1TAR9)
  2,5-diamino-6-hydroxy-4-(5-phosphoribosylamino)-pyrimidine + H2O + H(+) = 5-amino-6-(5-phospho-D-ribosylamino)uracil + NH4(+) [RHEA:21868]
  5-amino-6-(5-phospho-D-ribitylamino)uracil + NADP(+) = 5-amino-6-(5-phospho-D-ribosylamino)uracil + NADPH + H(+) [RHEA:17845]

Sub-pathway: riboflavin from 2-hydroxy-3-oxobutyl phosphate and 5-amino-6-(D-ribitylamino)uracil
Step 1 of 2: 6,7-dimethyl-8-ribityllumazine synthase (EC 2.5.1.78). Genes: ribH (BEN48_07240, A0A1G1SQR6)
  (2S)-2-hydroxy-3-oxobutyl phosphate + 5-amino-6-(D-ribitylamino)uracil = 6,7-dimethyl-8-(1-D-ribityl)lumazine + phosphate + 2 H2O + H(+) [RHEA:26152]
